Menaquinone biosynthesis in Tepidimonas alkaliphilus

Class: Quinol/quinone metabolism. Proteins placed by automatic annotation (unreviewed entries).

Sub-pathway: menaquinol from 1,4-dihydroxy-2-naphthoate
Step 2 of 2: demethylmenaquinone methyltransferase (EC 2.1.1.163); 2-methoxy-6-polyprenyl-1,4-benzoquinol methylase (EC 2.1.1.201). Genes: ubiE (Talka_00460, A0A554WB44)
  a 2-demethylmenaquinol + S-adenosyl-L-methionine = a menaquinol + S-adenosyl-L-homocysteine + H(+) [RHEA:42640]
  a 2-methoxy-6-(all-trans-polyprenyl)benzene-1,4-diol + S-adenosyl-L-methionine = a 5-methoxy-2-methyl-3-(all-trans-polyprenyl)benzene-1,4-diol + S-adenosyl-L-homocysteine + H(+) [RHEA:28286]

Not placed at a step:
Other members. Genes: menA (Talka_00509, A0A554WBA6)
